L-arginine biosynthesis in Streptomyces rubrolavendulae

Class: Amino-acid biosynthesis. Proteins placed by automatic annotation (unreviewed entries).

Sub-pathway: N(2)-acetyl-L-ornithine from L-glutamate
Step 1 of 4: amino-acid N-acetyltransferase (EC 2.3.1.1); glutamate N-acetyltransferase (EC 2.3.1.35). Genes: argJ (A4G23_00819, A0A1D8FXZ5)
  L-glutamate + acetyl-CoA = N-acetyl-L-glutamate + CoA + H(+) [RHEA:24292]
  N(2)-acetyl-L-ornithine + L-glutamate = N-acetyl-L-glutamate + L-ornithine [RHEA:15349]
Step 2 of 4: acetylglutamate kinase (EC 2.7.2.8). Genes: argB (A4G23_00818, A0A1D8FXY1)
  N-acetyl-L-glutamate + ATP = N-acetyl-L-glutamyl 5-phosphate + ADP [RHEA:14629]
Step 3 of 4: N-acetyl-gamma-glutamyl-phosphate reductase (EC 1.2.1.38). Genes: argC (A4G23_00820, A0A1D8FXT9)
  N-acetyl-L-glutamate 5-semialdehyde + phosphate + NADP(+) = N-acetyl-L-glutamyl 5-phosphate + NADPH + H(+) [RHEA:21588]
Step 4 of 4: acetylornithine transaminase (EC 2.6.1.11). Genes: argD_1 (A4G23_00817, A0A1D8FXT8)
  N(2)-acetyl-L-ornithine + 2-oxoglutarate = N-acetyl-L-glutamate 5-semialdehyde + L-glutamate [RHEA:18049]

Sub-pathway: carbamoyl phosphate from bicarbonate
Step 1 of 1: carbamoyl-phosphate synthase (glutamine-hydrolyzing) (EC 6.3.5.5). Genes: carA (A4G23_00728, A0A1D8FXL5)
  hydrogencarbonate + L-glutamine + 2 ATP + H2O = carbamoyl phosphate + L-glutamate + 2 ADP + phosphate + 2 H(+) [RHEA:18633]
  L-glutamine + H2O = L-glutamate + NH4(+) [RHEA:15889]
Step 1 of 1: carbamoyl-phosphate synthase (glutamine-hydrolyzing) (EC 6.3.5.5); carbamoyl-phosphate synthase (ammonia) (EC 6.3.4.16). Genes: carB (A4G23_00727, A0A1D8FXK6)
  hydrogencarbonate + L-glutamine + 2 ATP + H2O = carbamoyl phosphate + L-glutamate + 2 ADP + phosphate + 2 H(+) [RHEA:18633]
  hydrogencarbonate + NH4(+) + 2 ATP = carbamoyl phosphate + 2 ADP + phosphate + 2 H(+) [RHEA:18029]

Sub-pathway: L-arginine from L-ornithine and carbamoyl phosphate
Step 2 of 3: argininosuccinate synthase (EC 6.3.4.5). Genes: argG (A4G23_00814, A0A1D8FXT5)
  L-citrulline + L-aspartate + ATP = 2-(N(omega)-L-arginino)succinate + AMP + diphosphate + H(+) [RHEA:10932]
Step 3 of 3: argininosuccinate lyase (EC 4.3.2.1). Genes: argH (A4G23_00813, A0A1D8FXT7)
  2-(N(omega)-L-arginino)succinate = fumarate + L-arginine [RHEA:24020]

Not placed at a step:
Other members. Genes: argR (A4G23_00816, A0A1D8FXT0)
